RPS6KA4
Organism: Homo sapiens

Predicted complexes listed under this subunit:
1. RPS6KA4, FBXO11, SCML4, MYLK2 [hu.MAP2]
2. RPS6KA4, FBXO11, UBR1, SCML4, MYLK2 [hu.MAP2]